MapMan bin: External stimuli response > salinity > gibberellin-abscisic acid signalling pathways crosstalk
Species: Marchantia polymorpha
Database: MapMan bin assignment (MapMan store resource 538)
Identifier: 26.6.2
Parent bin: External stimuli response > salinity
Child terms with annotated genes: External stimuli response > salinity > gibberellin-abscisic acid signalling pathways crosstalk > transcription factor (DELLA) (2)

External stimuli response > salinity > gibberellin-abscisic acid signalling pathways crosstalk > transcription factor (DELLA) (2):
mapoly0058s0044, mapoly0003s0271
